Organism: Nodularia spumigena UHCC 0039, genome GCF_003054475.1 (Cyanobacteriota); 7 of 16 orthologous groups of one pathway present.

- RpoA, DNA-directed RNA polymerase, alpha subunit/40 kD subunit (COG0202): BMF81_RS07900 (WP_006196720.1, 315 aa)
- RpoB, DNA-directed RNA polymerase, beta subunit/140 kD subunit (COG0085): BMF81_RS10885 (WP_006197114.1, 1099 aa)
- RpoC, DNA-directed RNA polymerase, beta' subunit/160 kD subunit (COG0086): BMF81_RS10875 (WP_107806316.1, 1352 aa), BMF81_RS10880 (WP_006197115.1, 625 aa)
- RpoD, DNA-directed RNA polymerase, sigma subunit (sigma70/sigma32) (COG0568): BMF81_RS03455 (WP_006195301.1, 389 aa), BMF81_RS04610 (WP_006197858.1, 391 aa), BMF81_RS06940 (WP_006199248.1, 327 aa), BMF81_RS10630 (WP_042202258.1, 318 aa), BMF81_RS22465 (WP_017804039.1, 416 aa), BMF81_RS23985 (WP_107807064.1, 374 aa)
- RpoE, DNA-directed RNA polymerase specialized sigma subunit, sigma24 family (COG1595): BMF81_RS04030 (WP_042202444.1, 218 aa), BMF81_RS15055 (WP_231859575.1, 185 aa)
- RpoZ, DNA-directed RNA polymerase, subunit K/omega (COG1758): BMF81_RS09560 (WP_006194756.1, 79 aa)
- FliA, DNA-directed RNA polymerase specialized sigma subunit (COG1191): BMF81_RS06000 (WP_006194951.1, 391 aa), BMF81_RS09065 (WP_006197398.1, 258 aa), BMF81_RS14135 (WP_006196705.1, 261 aa)
Not found in this genome: RpoE (COG3343), RpoEps (COG5503), RpoF (COG1460), RpoN (COG1508), RPB5 (COG2012), RPB7 (COG1095), RPB9 (COG1594), RPB11 (COG1761), RPC10 (COG1996)

Pathway or system: RNA polymerase.
